Cysteine and methionine metabolism - Actinacidiphila reveromycinica
KEGG pathway arev00270
Organism: Actinacidiphila reveromycinica (Prokaryotes > Bacteria > Actinomycetota > Actinacidiphila)
The steps and any description are KEGG's general ones. This genome's genes are matched to them by orthology.
Class: Metabolism > Amino acid metabolism

Cysteine biosynthesis, homocysteine + serine => cysteine (module M00338, complete in this genome)
Step 1: L-Serine + L-Homocysteine => L-Cystathionine. L-Serine + L-Homocysteine <=> L-Cystathionine + H2O (R01290, EC 4.2.1.22). Catalysed by cystathionine beta-synthase: RVR_3632.
Step 2: L-Cystathionine <=> L-Cysteine. L-Cystathionine + H2O <=> L-Cysteine + Ammonia + 2-Oxobutanoate (R01001, EC 4.4.1.1). Catalysed by cystathionine gamma-lyase: RVR_4953.

Methionine biosynthesis, aspartate => homoserine => methionine (module M00017, partly present)
Step 1: L-Aspartate => 4-Phospho-L-aspartate. ATP + L-Aspartate <=> ADP + 4-Phospho-L-aspartate (R00480, EC 2.7.2.4). Catalysed by aspartate kinase: RVR_4638.
Step 2: 4-Phospho-L-aspartate => L-Aspartate 4-semialdehyde. L-Aspartate 4-semialdehyde + Orthophosphate + NADP+ <=> 4-Phospho-L-aspartate + NADPH + H+ (R02291, EC 1.2.1.11). Catalysed by aspartate-semialdehyde dehydrogenase: RVR_5710.
Step 3: L-Aspartate 4-semialdehyde <=> L-Homoserine. L-Homoserine + NAD+ <=> L-Aspartate 4-semialdehyde + NADH + H+ (R01773, EC 1.1.1.3). Catalysed by homoserine dehydrogenase: RVR_7166. Alternatively: L-Homoserine + NADP+ <=> L-Aspartate 4-semialdehyde + NADPH + H+ (R01775, EC 1.1.1.3). Catalysed by homoserine dehydrogenase: RVR_7166.
Step 4: L-Homoserine <=> O-Succinyl-L-homoserine. Reaction R01777. No gene is listed for this step.
Step 5: O-Succinyl-L-homoserine => L-Cystathionine. O-Succinyl-L-homoserine + L-Cysteine <=> L-Cystathionine + Succinate (R03260, EC 2.5.1.48). Catalysed by cystathionine gamma-synthase: RVR_6488.
Step 6: From the product of step 3: L-Homoserine => O-Phospho-L-homoserine. ATP + L-Homoserine <=> ADP + O-Phospho-L-homoserine (R01771, EC 2.7.1.39). Catalysed by homoserine kinase: RVR_7169.
Step 7: O-Phospho-L-homoserine => L-Cystathionine. Reaction R13363. No gene is listed for this step.
Step 8: L-Cystathionine => L-Homocysteine. Reaction R01286. No gene is listed for this step.
Step 9: L-Homocysteine => L-Methionine. 5-Methyltetrahydrofolate + L-Homocysteine <=> Tetrahydrofolate + L-Methionine (R00946, EC 2.1.1.13). Catalysed by 5-methyltetrahydrofolate--homocysteine methyltransferase: RVR_1352. Alternatively: 5-Methyltetrahydropteroyltri-L-glutamate + L-Homocysteine <=> Tetrahydropteroyltri-L-glutamate + L-Methionine (R04405, EC 2.1.1.14). Catalysed by 5-methyltetrahydropteroyltriglutamate--homocysteine methyltransferase: RVR_1415.

Further reactions
* S-Adenosylmethioninamine => 5'-Methylthioadenosine. S-Adenosylmethioninamine + Putrescine <=> 5'-Methylthioadenosine + Spermidine (R01920, EC 2.5.1.16). Catalysed by spermidine synthase: RVR_5570.
* 5'-Methylthioadenosine => S-Methyl-5-thio-D-ribose 1-phosphate. 5'-Methylthioadenosine + Orthophosphate <=> Adenine + S-Methyl-5-thio-D-ribose 1-phosphate (R01402, EC 2.4.2.28). Catalysed by 5'-methylthioadenosine phosphorylase: RVR_3769; purine-nucleoside/S-methyl-5'-thioadenosine phosphorylase / adenosine deaminase: RVR_2218.
* S-Methyl-5-thio-D-ribose 1-phosphate <=> S-Methyl-5-thio-D-ribulose 1-phosphate (R04420, EC 5.3.1.23). Catalysed by methylthioribose-1-phosphate isomerase: RVR_3542.
* O-Acetyl-L-serine + Hydrogen sulfide => L-Cysteine. O-Acetyl-L-serine + Hydrogen sulfide <=> L-Cysteine + Acetate (R00897, EC 2.5.1.47). Catalysed by cysteine synthase: RVR_3772.
* L-Homocysteine => L-Methionine. S-Methyl-L-methionine + L-Homocysteine <=> 2 L-Methionine (R11063, EC 2.1.1.10). Catalysed by homocysteine S-methyltransferase: RVR_7898.
* O-Acetyl-L-homoserine => L-Homocysteine. O-Acetyl-L-homoserine + Thiosulfate + Thioredoxin + H+ <=> L-Homocysteine + Sulfite + Thioredoxin disulfide + Acetate (R02026). Catalysed by cystathionine gamma-synthase: RVR_6488.
* O-Acetyl-L-homoserine => L-Cystathionine. O-Acetyl-L-homoserine + L-Cysteine <=> L-Cystathionine + Acetate (R03217, EC 2.5.1.48). Catalysed by cystathionine gamma-synthase: RVR_6488.
* O-Succinyl-L-homoserine => 2-Oxobutanoate. O-Succinyl-L-homoserine + H2O <=> 2-Oxobutanoate + Succinate + Ammonia (R00999, EC 2.5.1.48). Catalysed by cystathionine gamma-synthase: RVR_6488.
* 2-Oxobutanoate <=> (S)-2-Aminobutanoate. (S)-2-Aminobutanoate + 2-Oxoglutarate <=> 2-Oxobutanoate + L-Glutamate (R10991, EC 2.6.1.42). Catalysed by branched-chain amino acid aminotransferase: RVR_1186, RVR_7440, RVR_9523.
* (S)-2-Aminobutanoate => gamma-L-Glutamyl-L-2-aminobutyrate. ATP + L-Glutamate + (S)-2-Aminobutanoate <=> ADP + Orthophosphate + gamma-L-Glutamyl-L-2-aminobutyrate (R10993, EC 6.3.2.2). Catalysed by glutamate---cysteine ligase: RVR_6059.
* O-Succinyl-L-homoserine => L-Homocysteine. O-Succinyl-L-homoserine + Hydrogen sulfide <=> L-Homocysteine + Succinate (R01288, EC 2.5.1.48). Catalysed by cystathionine gamma-synthase: RVR_6488.
* L-Cysteine <=> Pyruvate. L-Cysteine + H2O <=> Hydrogen sulfide + Pyruvate + Ammonia (R00782, EC 4.4.1.1). Catalysed by cystathionine gamma-lyase: RVR_4953.
* 3-Sulfino-L-alanine => 3-Sulfinylpyruvate. 3-Sulfino-L-alanine + 2-Oxoglutarate <=> 3-Sulfinylpyruvate + L-Glutamate (R02619, EC 2.6.1.1). Catalysed by aspartate aminotransferase: RVR_6176.
* Mercaptopyruvate => Pyruvate. Mercaptopyruvate + Thioredoxin <=> Hydrogen sulfide + Pyruvate + Thioredoxin disulfide (R03105, EC 2.8.1.2). Catalysed by thiosulfate/3-mercaptopyruvate sulfurtransferase: RVR_360.
* L-Cysteine <=> Mercaptopyruvate. L-Cysteine + 2-Oxoglutarate <=> Mercaptopyruvate + Glutamate (R00896, EC 2.6.1.1). Catalysed by aspartate aminotransferase: RVR_6176.
* L-Cysteate <=> 3-Sulfopyruvate. L-Cysteate + 2-Oxoglutarate <=> 3-Sulfopyruvate + L-Glutamate (R02433, EC 2.6.1.1). Catalysed by aspartate aminotransferase: RVR_6176.
* L-Cystine => Thiocysteine. L-Cystine + H2O <=> Pyruvate + Ammonia + Thiocysteine (R02408, EC 4.4.1.1). Catalysed by cystathionine gamma-lyase: RVR_4953.
* L-Serine => Dehydroalanine. L-Serine <=> Dehydroalanine + H2O (R00590, EC 4.3.1.17). Catalysed by L-serine dehydratase: RVR_7373.
* O-Phospho-L-serine <=> 3-Phosphonooxypyruvate. O-Phospho-L-serine + 2-Oxoglutarate <=> 3-Phosphonooxypyruvate + L-Glutamate (R04173, EC 2.6.1.52). Catalysed by phosphoserine aminotransferase: RVR_3930.
* 3-Phosphonooxypyruvate <=> 3-Phospho-D-glycerate. 3-Phospho-D-glycerate + NAD+ <=> 3-Phosphonooxypyruvate + NADH + H+ (R01513, EC 1.1.1.95). Catalysed by D-3-phosphoglycerate dehydrogenase / 2-oxoglutarate reductase: RVR_8028.
* O-Phospho-L-serine => L-Cysteine. O-Phospho-L-serine + Hydrogen sulfide <=> L-Cysteine + Orthophosphate (R07274, EC 2.5.1.47). Catalysed by cysteine synthase: RVR_3772.
* (2R)-3-Sulfolactate <=> 3-Sulfopyruvate. (2R)-3-Sulfolactate + NAD+ <=> 3-Sulfopyruvate + NADH + H+ (R07136, EC 1.1.1.37). Catalysed by malate dehydrogenase: RVR_6357.

Modules complete in this genome
* Cysteine biosynthesis, homocysteine + serine => cysteine (M00338)
